# Svop
Organism: Rattus norvegicus (translated from human by orthology)
Evidence: text mining, prediction, high-throughput screens or automatic expansion of pathway diagrams; not curated as such by hand
Identifier: Q9Z2I7
Protein name: Synaptic vesicle 2-related protein

Text-mined or predicted regulation:
1. Transcription factors without a cited paper, each regulates transcription of Svop: A0A8I5ZMQ8, Egr1, Fos, Foxa1, Hnf4a, Tal1, Tfap2c, Tp53 [PAZAR, DoRothEA confidence D]; A6IUK8, Elf5 [ReMap, DoRothEA confidence D]